MapMan bin: RNA processing > organelle machinery > RNA modification > C-to-U RNA editing > PPR-type RNA editing factor activities > RNA editing factor (MEF14)
Species: Sequoiadendron giganteum
Database: MapMan bin assignment (PLAZA 5.0)
Identifier: 16.11.3.3.4.12
Parent bin: RNA processing > organelle machinery > RNA modification > C-to-U RNA editing > PPR-type RNA editing factor activities

Genes assigned to this bin (2):
- SEGI_01379
- SEGI_20575
